L-methionine biosynthesis via de novo pathway in Streptomyces dysideae

Class: Amino-acid biosynthesis. Proteins placed by automatic annotation (unreviewed entries).

Sub-pathway: L-homoserine from L-aspartate
Step 1 of 3: aspartate kinase (EC 2.7.2.4). Genes: AQJ91_33545 (A0A101UU95)
  L-aspartate + ATP = 4-phospho-L-aspartate + ADP [RHEA:23776]
Step 2 of 3: aspartate-semialdehyde dehydrogenase (EC 1.2.1.11). Genes: asd (AQJ91_33550, A0A101UU56), asd (AQJ91_05460, A0A117S2I0)
  L-aspartate 4-semialdehyde + phosphate + NADP(+) = 4-phospho-L-aspartate + NADPH + H(+) [RHEA:24284]
Step 3 of 3: homoserine dehydrogenase (EC 1.1.1.3). Genes: AQJ91_48050 (A0A101UJ33), AQJ91_34800 (A0A124IDZ9)
  L-homoserine + NAD(+) = L-aspartate 4-semialdehyde + NADH + H(+) [RHEA:15757]
  L-homoserine + NADP(+) = L-aspartate 4-semialdehyde + NADPH + H(+) [RHEA:15761]
